# Phytohormone action > auxin > conjugation and degradation > indole-3-acetic acid carboxyl methyltransferase (MES17)

Organism: Oryza sativa ssp. japonica
Source: MapMan bin assignment (PLAZA 5.0)

Genes assigned to this bin (4):
- LOC4351330 (methylesterase 17)
- LOC4351331 (methylesterase 17)
- LOC9269489 (methylesterase 17)
- LOC4349614 (methylesterase 17)

Identifier: 11.2.3.2
Parent bin: Phytohormone action > auxin > conjugation and degradation
